Alanine and Aspartate Metabolism in Bifidobacterium bombi DSM 19703
Subsystem of EMBL GEMs Bifidobacterium bombi DSM 19703, a genome-scale metabolic model of Bifidobacterium bombi DSM 19703. It holds 4 reactions and 4 genes.
The model file names no subsystems; reactions are grouped by the subsystem or pathway that their identifiers have in BiGG, VMH, KEGG or MetaCyc, so a group may be only a fragment of its pathway.

1. Alanine racemase (ALAR), EC 5.1.1.1
   L-Alanine <=> D-Alanine  (cytosol)
   Genes: WP_044086738.1

2. L-alanine transaminase (ALATA_L), EC 2.6.1.2
   2-Oxoglutarate + L-Alanine <=> L-Glutamate + Pyruvate  (cytosol)
   Genes: WP_044087873.1 or WP_081867258.1

3. Aspartate transaminase (ASPTA), EC 2.6.1.1
   2-Oxoglutarate + L-Aspartate <=> L-Glutamate + Oxaloacetate  (cytosol)
   Genes: WP_044087873.1 or WP_081867258.1

4. Asparagine synthase (glutamine-hydrolysing) (ASNS1), EC 6.3.5.4
   L-Aspartate + ATP + L-Glutamine + H2O => AMP + L-Asparagine + L-Glutamate + H+ + Diphosphate  (cytosol)
   Genes: WP_044087591.1